D-Amino acid metabolism - Streptococcus pluranimalium
KEGG pathway splr00470
Organism: Streptococcus pluranimalium (Prokaryotes > Bacteria > Bacilli > Streptococcus)
Derived from the reference map by orthology, which does not show that the pathway is active here.
Class: Metabolism > Metabolism of other amino acids

[Reactions]
* L-Alanine <=> D-Alanine (R00401, EC 5.1.1.1). Catalysed by alanine racemase: C0J00_08340.
* D-Alanine => D-Alanyl-D-alanine. ATP + 2 D-Alanine <=> ADP + Orthophosphate + D-Alanyl-D-alanine (R01150, EC 6.3.2.4). Catalysed by D-alanine-D-alanine ligase: C0J00_07415.
* D-Glutamate => UDP-N-acetylmuramoyl-L-alanyl-D-glutamate. ATP + UDP-N-acetylmuramoyl-L-alanine + D-Glutamate <=> ADP + Orthophosphate + UDP-N-acetylmuramoyl-L-alanyl-D-glutamate (R02783, EC 6.3.2.9). Catalysed by UDP-N-acetylmuramoylalanine--D-glutamate ligase: C0J00_07615.
* L-Glutamate <=> D-Glutamate (R00260, EC 5.1.1.3). Catalysed by glutamate racemase: C0J00_01670.
* meso-2,6-Diaminoheptanedioate => L-Lysine. meso-2,6-Diaminoheptanedioate <=> L-Lysine + CO2 (R00451, EC 4.1.1.20). Catalysed by diaminopimelate decarboxylase: C0J00_01655.
